Glycogen biosynthesis in Nocardia arthritidis

Class: Glycan biosynthesis. Proteins placed by automatic annotation (unreviewed entries).

Member: glucose-1-phosphate adenylyltransferase (EC 2.7.7.27). Genes: glgC (F5544_37675, A0A6G9YQA4)
  alpha-D-glucose 1-phosphate + ATP + H(+) = ADP-alpha-D-glucose + diphosphate [RHEA:12120]
Other members. Genes: glgB (F5544_07640, A0A6G9Y8I4)
